Organism: Leersia perrieri
Source: PlantRegMap
Method: promoter scan with the factor's binding motif, no further support

Genes with the motif in their promoter (201):
LPERR05G09730, LPERR03G00400, LPERR01G40140, LPERR04G26400, LPERR07G14910, LPERR05G05940, LPERR08G10960, LPERR06G21300, LPERR04G02740, LPERR04G20380, LPERR09G15350, LPERR04G12310, LPERR03G16140, LPERR05G23820, LPERR05G00870, LPERR11G10370, EPlLPEG00000000744, EPlLPEG00000001466, LPERR06G05190, LPERR12G06060, LPERR07G08630, LPERR03G19280, LPERR10G11450, LPERR02G27410, LPERR10G15060,
LPERR01G04150, LPERR05G22420, LPERR01G29840, LPERR03G20340, LPERR01G14300, LPERR02G27400, LPERR02G30580, LPERR02G00630, LPERR03G18430, LPERR09G08460, LPERR09G09300, LPERR06G01860, LPERR07G21190, LPERR12G11590, LPERR09G12890, LPERR08G12460, LPERR03G28470, LPERR03G31280, LPERR02G16560, LPERR09G03310, LPERR02G27470, LPERR05G22110, LPERR05G15240, LPERR05G06490, LPERR06G22140,
LPERR10G04480, LPERR02G31190, LPERR05G00120, LPERR05G14370, LPERR01G03400, LPERR06G19030, LPERR03G35510, EPlLPEG00000001334, LPERR05G12320, LPERR10G04230, LPERR01G20940, LPERR09G09450, LPERR04G12280, LPERR07G05450, LPERR01G15930, LPERR12G15980, LPERR02G01470, LPERR06G21670, LPERR01G12270, LPERR04G14390, LPERR05G23700, LPERR06G17440, LPERR05G15640, LPERR02G00820, LPERR11G10100,
LPERR04G26080, LPERR10G00210, LPERR06G05050, LPERR03G21520, LPERR11G16910, LPERR02G23750, LPERR04G13350, LPERR01G39010, LPERR04G03960, LPERR07G10650, LPERR11G06600, LPERR09G13950, LPERR03G19070, LPERR11G16790, LPERR11G10210, LPERR08G01400, LPERR11G14090, LPERR12G16240, LPERR07G08010, LPERR03G19940, LPERR10G04160, LPERR02G05030, LPERR01G19990, LPERR01G03200, LPERR05G19980,
LPERR11G18050, LPERR06G09790, LPERR07G05780, LPERR12G03370, LPERR01G22880, LPERR03G19980, LPERR11G08480, LPERR02G28780, LPERR04G04000, LPERR01G03410, LPERR02G13370, LPERR03G13570, LPERR05G05410, LPERR01G17910, LPERR05G21400, LPERR02G16340, LPERR03G19540, LPERR03G25850, LPERR02G31790, LPERR05G20800, LPERR01G13870, LPERR07G01200, EPlLPEG00000001905, LPERR01G00370, LPERR02G11770,
EPlLPEG00000000734, LPERR05G08620, LPERR12G13480, LPERR01G19420, LPERR08G08760, LPERR02G07410, LPERR03G21300, LPERR01G03390, LPERR03G03450, LPERR06G12100, LPERR03G00780, LPERR06G00180, LPERR01G14120, LPERR06G01130, LPERR03G21220, LPERR02G18260, LPERR01G10220, LPERR07G06460, LPERR03G01340, LPERR03G33230, LPERR10G08150, LPERR12G16250, LPERR01G11040, EPlLPEG00000000191, LPERR01G14130,
LPERR01G27100, LPERR03G09110, LPERR12G08550, LPERR06G06940, LPERR12G03380, LPERR10G09880, LPERR04G02360, LPERR05G09350, LPERR01G03380, LPERR02G14750, LPERR02G03240, LPERR02G17210, LPERR06G20990, LPERR04G06270, LPERR12G07110, LPERR08G00320, LPERR06G09910, EPlLPEG00000000302, LPERR05G09590, LPERR06G18120, LPERR07G04520, LPERR07G12910, LPERR01G13430, LPERR07G12130, LPERR03G14240,
LPERR01G12110, LPERR04G10530, EPlLPEG00000001194, EPlLPEG00000001909, LPERR03G26400, LPERR09G04060, LPERR07G07130, LPERR11G17240, LPERR02G24280, LPERR12G10340, LPERR05G17650, LPERR08G15590, LPERR03G05510, LPERR03G28460, LPERR04G05390, LPERR10G12840, LPERR03G13580, LPERR12G14520, LPERR05G23080, LPERR01G15330, LPERR07G09430, LPERR08G17700, LPERR06G16500, LPERR05G00570, LPERR06G07460,
LPERR02G05110

Regulon: LPERR08G17020 targets
